Carbohydrate metabolism > nucleotide sugar biosynthesis > UDP-D-xylose biosynthesis
Erigeron canadensis, MapMan bin assignment (PLAZA 5.0)

Identifier: 3.13.5
Parent bin: Carbohydrate metabolism > nucleotide sugar biosynthesis
Child terms with annotated genes: Carbohydrate metabolism > nucleotide sugar biosynthesis > UDP-D-xylose biosynthesis > UDP-D-glucuronic acid decarboxylase (8); Carbohydrate metabolism > nucleotide sugar biosynthesis > UDP-D-xylose biosynthesis > UDP-D-apiose / UPD-D-xylose synthetase (2)

Carbohydrate metabolism > nucleotide sugar biosynthesis > UDP-D-xylose biosynthesis > UDP-D-glucuronic acid decarboxylase (8):
- ECA236G4883
- ECA233G4774
- ECA236G1185
- ECA248G3345
- ECA238G2188
- ECA246G0774
- ECA233G0225
- ECA238G3310

Carbohydrate metabolism > nucleotide sugar biosynthesis > UDP-D-xylose biosynthesis > UDP-D-apiose / UPD-D-xylose synthetase (2):
ECA248G2159, ECA233G2811
